Organism: Lotus japonicus
Source: MapMan bin assignment (MapMan store resource 543)

Aminotransferase (4):
lotjagi1g1v0364300, lotjagi2g1v0412400, lotjagi4g1v0044400, lotjagi1g1v0364500

Alpha-keto dehydrogenase complex (5):
lotjagi1g1v0271300 lotjagi1g1v0320700 lotjagi4g1v0338800 lotjagi4g1v0334700 lotjagi3g1v0228300

Isovaleryl-CoA-dehydrogenase (1):
lotjagi2g1v0362500

3-hydroxyisobutyryl-CoA hydrolase (1):
lotjagi3g1v0261000

Leucine (5):
lotjagi1g1v0661300, lotjagi4g1v0075200, lotjagi4g1v0198900, lotjagi5g1v0170200, lotjagi6g1v0177500

Valine (3):
lotjagi4g1v0040900, lotjagi6g1v0270100, lotjagi6g1v0348500

Isoleucine (1):
lotjagi6g1v0270100

Acyl-CoA dehydrogenase oxidation (3):
lotjagi5g1v0184100, lotjagi3g1v0148500, lotjagi3g1v0032400

MapMan bin: Amino acid metabolism > amino acid degradation > branched-chain amino acids
Identifier: 4.6.7
Parent bin: Amino acid metabolism > amino acid degradation
Child terms with annotated genes: Amino acid metabolism > amino acid degradation > branched-chain amino acids > branched-chain aminotransferase (BCAT) (4); Amino acid metabolism > amino acid degradation > branched-chain amino acids > branched-chain alpha-keto acid dehydrogenase complex (5); Amino acid metabolism > amino acid degradation > branched-chain amino acids > isovaleryl-CoA-dehydrogenase (IVDH) (1); Amino acid metabolism > amino acid degradation > branched-chain amino acids > 3-hydroxyisobutyryl-CoA hydrolase (CHY) (1); Amino acid metabolism > amino acid degradation > branched-chain amino acids > leucine (5); Amino acid metabolism > amino acid degradation > branched-chain amino acids > valine (3); Amino acid metabolism > amino acid degradation > branched-chain amino acids > isoleucine (1); Amino acid metabolism > amino acid degradation > branched-chain amino acids > acyl-CoA dehydrogenase oxidation (3)
